Proteasomal Pup-dependent pathway in Corynebacterium cystitidis DSM 20524

Class: Protein degradation. Proteins placed by automatic annotation (unreviewed entries).

Other members. Genes: pafA (SAMN05661109_00420, A0A1H9PPF0), pup (SAMN05661109_00419, A0A1H9PRH6)
